A KEGG organism pathway
Organism: Caminicella sporogenes (Prokaryotes > Bacteria > Clostridia > Caminicella)
Projected from a reference pathway through KEGG orthologs, so not all of it need apply to this organism.

[Interactions and regulation (reference wiring, genes placed by orthology)]
QNI18_04135 [cheA]/QNI18_10390 [cheA] activates QNI18_10335 [cheY] and QNI18_10385 [cheB] by phosphorylation.
QNI18_10385 [cheB] activates and inhibits QNI18_03440 [mcp] group (QNI18_03440 [mcp], QNI18_04145 [mcp], QNI18_04150 [mcp], QNI18_06205 [mcp], QNI18_06580 [mcp], QNI18_06765 [mcp], QNI18_07660 [mcp], QNI18_09455 [mcp]) by demethylation.
QNI18_03440 [mcp] group activates the complex of QNI18_04140 [cheW]/QNI18_10395 [cheW]/QNI18_11375 [cheW] + QNI18_04135 [cheA]/QNI18_10390 [cheA].
QNI18_10335 [cheY] acts indirectly on the complex of fliY + fliM + fliG.
QNI18_10335 [cheY] dissociates from QNI18_10400 [cheC].
QNI18_10400 [cheC] binds QNI18_10405 [cheD].
QNI18_10405 [cheD] activates QNI18_03440 [mcp] group.
The complex of fliY + fliM + fliG acts indirectly on the complex of QNI18_10305 [motA] + QNI18_10310 [motB].
QNI18_10675 [cheR] activates and inhibits QNI18_03440 [mcp] group by methylation.
QNI18_11895 [cheX] inhibits QNI18_10335 [cheY] by dephosphorylation.
fliY inhibits QNI18_10335 [cheY] by dephosphorylation.
D-Ribose activates rbsB.
D-Galactose activates mglB.

[Genes]
QNI18_03440: methyl-accepting chemotaxis protein [K03406]
QNI18_04145: methyl-accepting chemotaxis protein [K03406]
QNI18_04150: methyl-accepting chemotaxis protein [K03406]
QNI18_06205: methyl-accepting chemotaxis protein [K03406]
QNI18_06580: methyl-accepting chemotaxis protein [K03406]
QNI18_06765: methyl-accepting chemotaxis protein [K03406]
QNI18_07660: methyl-accepting chemotaxis protein [K03406]
QNI18_09455: methyl-accepting chemotaxis protein [K03406]
rbsB (QNI18_02050): ribose ABC transporter substrate-binding protein RbsB [K10439]
mglB (QNI18_04025): galactose/glucose ABC transporter substrate-binding protein MglB [K10540]
QNI18_04135: chemotaxis protein CheA [K03407; EC 2.7.13.3]
QNI18_10390: chemotaxis protein CheA [K03407; EC 2.7.13.3]
QNI18_04140: chemotaxis protein CheW [K03408]
QNI18_10395: chemotaxis protein CheW [K03408]
QNI18_11375: chemotaxis protein CheW [K03408]
QNI18_10335: response regulator [K03413]
QNI18_10400: chemotaxis protein CheC [K03410]
QNI18_11895: chemotaxis protein CheX [K03409]
QNI18_10385: chemotaxis response regulator protein-glutamate methylesterase [K03412; EC 3.1.1.61, 3.5.1.44]
QNI18_10405: chemotaxis protein CheD [K03411; EC 3.5.1.44]
QNI18_10675: protein-glutamate O-methyltransferase CheR [K00575; EC 2.1.1.80]
fliG (QNI18_10255): flagellar motor switch protein FliG [K02410]
fliM (QNI18_10325): flagellar motor switch protein FliM [K02416]
fliY (QNI18_10330): flagellar motor switch phosphatase FliY [K02417]
QNI18_10305: MotA/TolQ/ExbB proton channel family protein [K02556]
QNI18_10310: OmpA family protein [K02557]

This pathway is Bacterial chemotaxis - Caminicella sporogenes.
KEGG pathway cspo02030
Class: Cellular Processes > Cell motility
